One subsystem of EMBL GEMs Oxobacter pfennigii DSM 3222, a genome-scale metabolic model of Oxobacter pfennigii DSM 3222: 8 reactions and 8 genes.
The model file names no subsystems; reactions are grouped by the subsystem or pathway that their identifiers have in BiGG, VMH, KEGG or MetaCyc, so a group may be only a fragment of its pathway.

1. Fumarase, EC 4.2.1.2
   Fumarate + H2O <=> L-Malate  (cytosol)
   Genes: WP_054876589.1 and WP_054876590.1

2. Malate dehydrogenase, EC 1.1.1.37
   L-Malate + NAD+ <=> H+ + NADH + Oxaloacetate  (cytosol)
   Genes: WP_054876020.1

3. Citrate synthase, EC 2.3.3.3
   Acetyl-CoA + H2O + Oxaloacetate => Citrate + CoA + H+  (cytosol)
   Genes: WP_054877023.1

4. Aconitase, EC 4.2.1.3
   Citrate <=> Isocitrate  (cytosol)
   Genes: WP_054875389.1

5. Aconitase (half-reaction B, Isocitrate hydro-lyase), EC 4.2.1.3
   Cis-Aconitate + H2O <=> Isocitrate  (cytosol)
   Genes: WP_054875389.1

6. Isocitrate dehydrogenase (NADP), EC 1.1.1.42
   Isocitrate + NADP+ <=> 2-Oxoglutarate + CO2 + NADPH  (cytosol)
   Genes: WP_054873788.1

7. Aconitase (half-reaction A, Citrate hydro-lyase), EC 4.2.1.3
   Citrate <=> Cis-Aconitate + H2O  (cytosol)
   Genes: WP_054875389.1

8. Succinate dehydrogenase, EC 1.3.5.1
   FADH2 + Fumarate => FAD + Succinate  (cytosol)
   Genes: WP_054874673.1 or WP_054874675.1

Genes: WP_054875389.1, WP_054877023.1, WP_054876589.1, WP_054876590.1, WP_054873788.1, WP_054876020.1, WP_054874673.1, WP_054874675.1

Subsystem: Citric Acid Cycle